Organism: Paraburkholderia ultramafica. Proteins placed by automatic annotation (unreviewed entries).

Sub-pathway: CoA from (R)-pantothenate
Step 1 of 5: pantothenate kinase (EC 2.7.1.33). Genes: coaX (LMG28614_04402, A0A6S7BR54)
  (R)-pantothenate + ATP = (R)-4'-phosphopantothenate + ADP + H(+) [RHEA:16373]
Step 3 of 5: phosphopantothenoylcysteine decarboxylase (EC 4.1.1.36); phosphopantothenate--cysteine ligase (CTP) (EC 6.3.2.5). Genes: coaBC (LMG28614_05077, A0A6S7BH78)
  N-[(R)-4-phosphopantothenoyl]-L-cysteine + H(+) = (R)-4'-phosphopantetheine + CO2 [RHEA:16793]
  (R)-4'-phosphopantothenate + L-cysteine + CTP = N-[(R)-4-phosphopantothenoyl]-L-cysteine + CMP + diphosphate + H(+) [RHEA:19397]
Step 4 of 5: pantetheine-phosphate adenylyltransferase (EC 2.7.7.3). Genes: coaD (LMG28614_04876, A0A6S7CVT0)
  (R)-4'-phosphopantetheine + ATP + H(+) = 3'-dephospho-CoA + diphosphate [RHEA:19801]
Step 5 of 5: dephospho-CoA kinase (EC 2.7.1.24). Genes: coaE (LMG28614_01589, A0A6S7AZS9)
  3'-dephospho-CoA + ATP = ADP + CoA + H(+) [RHEA:18245]

Pathway: coenzyme A biosynthesis (cofactor biosynthesis) in Paraburkholderia ultramafica.
